A KEGG organism pathway
Organism: Puma concolor (puma) (Eukaryotes > Animals > Mammals > Carnivora)
The steps and any description are KEGG's general ones. This genome's genes are matched to them by orthology.

[Reaction sequence 1]
Step 1: D-Mannose => D-Mannose 6-phosphate. ATP + D-Mannose <=> ADP + D-Mannose 6-phosphate (R01326, EC 2.7.1.1). Catalysed by hexokinase: HKDC1 (112854256), HK1 (112854661), HK3 (112860292), HK2 (112869712).
Step 2: D-Mannose 6-phosphate <=> D-Mannose 1-phosphate (R01818, EC 5.4.2.8). Catalysed by phosphomannomutase: PMM2 (112853158), PMM1 (112863655).
Step 3: D-Mannose 1-phosphate => GDP-mannose. GTP + D-Mannose 1-phosphate <=> Diphosphate + GDP-mannose (R00885, EC 2.7.7.13). Catalysed by mannose-1-phosphate guanylyltransferase: GMPPB (112852735), GMPPA (112871866).

[Reaction sequence 2]
Step 1: GDP-mannose => GDP-4-dehydro-6-deoxy-D-mannose. GDP-mannose <=> GDP-4-dehydro-6-deoxy-D-mannose + H2O (R00888, EC 4.2.1.47). Catalysed by GDPmannose 4,6-dehydratase: GMDS (112853801).
Step 2: GDP-4-dehydro-6-deoxy-D-mannose => GDP-L-fucose. GDP-L-fucose + NADP+ <=> GDP-4-dehydro-6-deoxy-D-mannose + NADPH + H+ (R05692, EC 1.1.1.271). Catalysed by GDP-L-fucose synthase: GFUS (112859440).

[Further reactions]
* D-Fructose 6-phosphate <=> D-Mannose 6-phosphate. D-Mannose 6-phosphate <=> D-Fructose 6-phosphate (R00772, EC 5.3.1.8). Catalysed by mannose-6-phosphate isomerase: MPI (112855272).
* D-Fructose => D-Fructose 6-phosphate. ATP + D-Fructose <=> ADP + D-Fructose 6-phosphate (R00760, EC 2.7.1.1). Catalysed by hexokinase: HKDC1, HK1, HK3, HK2.
* D-Fructose 6-phosphate => D-Fructose 1,6-bisphosphate. ATP + D-Fructose 6-phosphate <=> ADP + D-Fructose 1,6-bisphosphate (R00756, EC 2.7.1.11). Catalysed by 6-phosphofructokinase 1: PFKL (112849426), PFKM (112867258), PFKP (112868005).
* D-Fructose 1,6-bisphosphate => D-Fructose 6-phosphate. D-Fructose 1,6-bisphosphate + H2O <=> D-Fructose 6-phosphate + Orthophosphate (R00762, EC 3.1.3.11). Catalysed by fructose-1,6-bisphosphatase I: FBP1 (112868583).
* D-Fructose 1,6-bisphosphate <=> D-Glyceraldehyde 3-phosphate. D-Fructose 1,6-bisphosphate <=> Glycerone phosphate + D-Glyceraldehyde 3-phosphate (R01068, EC 4.1.2.13). Catalysed by fructose-bisphosphate aldolase, class I: ALDOC (112854660), ALDOA (112856372), ALDOB (112864387).
* D-Glyceraldehyde 3-phosphate <=> Glycerone phosphate (R01015, EC 5.3.1.1). Catalysed by triosephosphate isomerase (TIM): TPI1 (112867902).
* beta-D-Fructose 2,6-bisphosphate => D-Fructose 6-phosphate. beta-D-Fructose 2,6-bisphosphate + H2O <=> D-Fructose 6-phosphate + Orthophosphate (R00763, EC 3.1.3.46). Catalysed by 6-phosphofructo-2-kinase / fructose-2,6-biphosphatase 3: PFKFB3 (112867997); fructose-2,6-bisphosphatase: TIGAR (112867551); 6-phosphofructo-2-kinase / fructose-2,6-biphosphatase 1: PFKFB1 (112871319); 6-phosphofructo-2-kinase / fructose-2,6-biphosphatase 2: PFKFB2 (112857838); 6-phosphofructo-2-kinase / fructose-2,6-biphosphatase 4: PFKFB4 (112853055).
* D-Fructose => D-Fructose 1-phosphate. ATP + D-Fructose <=> ADP + D-Fructose 1-phosphate (R00866, EC 2.7.1.3). Catalysed by ketohexokinase: KHK (112864105).
* D-Fructose 1-phosphate <=> Glycerone phosphate + D-Glyceraldehyde (R02568, EC 4.1.2.13). Catalysed by fructose-bisphosphate aldolase, class I: ALDOC, ALDOA, ALDOB.
* D-Glyceraldehyde => D-Glyceraldehyde 3-phosphate. ATP + D-Glyceraldehyde <=> ADP + D-Glyceraldehyde 3-phosphate (R01059, EC 2.7.1.28). Catalysed by triose/dihydroxyacetone kinase / FAD-AMP lyase (cyclizing): TKFC (112851995).
* beta-D-Fructose 2,6-bisphosphate => beta-D-Fructose 6-phosphate. beta-D-Fructose 2,6-bisphosphate + H2O <=> beta-D-Fructose 6-phosphate + Orthophosphate (R02731, EC 3.1.3.46). Catalysed by 6-phosphofructo-2-kinase / fructose-2,6-biphosphatase 3: PFKFB3; fructose-2,6-bisphosphatase: TIGAR.
* D-Sorbitol <=> D-Fructose. D-Sorbitol + NAD+ <=> D-Fructose + NADH + H+ (R00875, EC 1.1.1.14). Catalysed by L-iditol 2-dehydrogenase: SORD (112855596).
* D-Sorbitol <=> alpha-D-Glucose. D-Sorbitol + NADP+ <=> alpha-D-Glucose + NADPH + H+ (R01787, EC 1.1.1.21). Catalysed by aldehyde reductase: AKR1B1 (112866605).
* L-Fucose => L-Fucose 1-phosphate. ATP + L-Fucose <=> ADP + L-Fucose 1-phosphate (R03161, EC 2.7.1.52). Catalysed by fucokinase: FCSK (112857406).
* L-Fucose 1-phosphate <=> GDP-L-fucose. GTP + L-Fucose 1-phosphate <=> Diphosphate + GDP-L-fucose (R01951, EC 2.7.7.30). Catalysed by fucose-1-phosphate guanylyltransferase: FPGT (112848908).
* L-Fucose => L-Fucono-1,5-lactone. L-Fucose + NAD+ <=> L-Fucono-1,5-lactone + NADH + H+ (R08926, EC 1.1.1.122). Catalysed by D-threo-aldose 1-dehydrogenase: HSD17B14 (112850784).
* L-Fuconate => 2-Dehydro-3-deoxy-L-fuconate. L-Fuconate <=> 2-Dehydro-3-deoxy-L-fuconate + H2O (R03688, EC 4.2.1.68). Catalysed by L-fuconate dehydratase: ENOSF1 (112868135).
* alpha-L-Fucopyranose <=> beta-L-Fucopyranose (R10764, EC 5.1.3.29). Catalysed by L-fucose mutarotase: FUOM (112854715).

Name of this pathway: Fructose and mannose metabolism - Puma concolor (puma)
KEGG pathway pcoo00051
Class: Metabolism > Carbohydrate metabolism

[Modules complete in this genome]
* GDP-L-Fuc biosynthesis, GDP-Man => GDP-L-Fuc (M01016)
* GDP-Man biosynthesis, Man => GDP-Man (M01015)
* GDP-Man biosynthesis, Fru-6P => GDP-Man (M01000)
